Organism: Adineta ricciae. Proteins placed by automatic annotation (unreviewed entries).

Sub-pathway: 5-aminolevulinate from glycine
Step 1 of 1: 5-aminolevulinate synthase (EC 2.3.1.37). Genes: XAT740_LOCUS1937 (A0A813UWI9), XAT740_LOCUS8590 (A0A814AHT6), XAT740_LOCUS9181 (A0A814BBH1), XAT740_LOCUS43841 (A0A815XYJ3)
  succinyl-CoA + glycine + H(+) = 5-aminolevulinate + CO2 + CoA [RHEA:12921]

Sub-pathway: coproporphyrinogen-III from 5-aminolevulinate
Step 1 of 4: porphobilinogen synthase (EC 4.2.1.24). Genes: XAT740_LOCUS13035 (A0A814GK95), XAT740_LOCUS13048 (A0A814GKU8), XAT740_LOCUS63093 (A0A816HLK5)
  2 5-aminolevulinate = porphobilinogen + 2 H2O + H(+) [RHEA:24064]
Step 3 of 4: uroporphyrinogen-III synthase (EC 4.2.1.75). Genes: XAT740_LOCUS45084 (A0A815YXJ5), XAT740_LOCUS57051 (A0A816FII1)
  hydroxymethylbilane = uroporphyrinogen III + H2O [RHEA:18965]
Step 4 of 4: uroporphyrinogen decarboxylase (EC 4.1.1.37). Genes: XAT740_LOCUS27697 (A0A813R3F6), XAT740_LOCUS24914 (A0A814Y6P5)
  uroporphyrinogen III + 4 H(+) = coproporphyrinogen III + 4 CO2 [RHEA:19865]
Step 4 of 4: uroporphyrinogen decarboxylase (EC 4.1.1.37). Genes: XAT740_LOCUS27066 (A0A815BAD9), XAT740_LOCUS31646 (A0A815HL79)
  uroporphyrinogen III + 4 H(+) = coproporphyrinogen III + 4 CO2 [RHEA:19865]
  uroporphyrinogen I + 4 H(+) = coproporphyrinogen I + 4 CO2 [RHEA:31239]

Sub-pathway: protoporphyrin-IX from protoporphyrinogen-IX
Step 1 of 1: protoporphyrinogen oxidase (EC 1.3.3.4). Genes: XAT740_LOCUS14716 (A0A814IZD7), XAT740_LOCUS14779 (A0A814J0P2)
  protoporphyrinogen IX + 3 O2 = protoporphyrin IX + 3 H2O2 [RHEA:25576]

Not placed at a step:
Other members. Genes: XAT740_LOCUS11962 (A0A814BJ88), XAT740_LOCUS19699 (A0A814QZR5)

Pathway: protoporphyrin-IX biosynthesis (porphyrin-containing compound metabolism) in Adineta ricciae.
